A KEGG organism pathway
Organism: Actinomyces massiliensis (Prokaryotes > Bacteria > Actinomycetota > Actinomyces)
Derived from the reference map by orthology, which does not show that the pathway is active here.

Reaction sequence 1:
Step 1: D-Glucose 1-phosphate => dTDP-glucose. dTTP + D-Glucose 1-phosphate <=> Diphosphate + dTDP-glucose (R02328, EC 2.7.7.24). Catalysed by glucose-1-phosphate thymidylyltransferase: rfbA (QU670_11060).
Step 2: dTDP-glucose => dTDP-4-oxo-6-deoxy-D-glucose. dTDP-glucose <=> dTDP-4-oxo-6-deoxy-D-glucose + H2O (R06513, EC 4.2.1.46). Catalysed by dTDP-glucose 4,6-dehydratase: rfbB (QU670_11105).
Step 3: dTDP-4-oxo-6-deoxy-D-glucose <=> dTDP-4-dehydro-beta-L-rhamnose (R06514, EC 5.1.3.13). Catalysed by dTDP-4-dehydrorhamnose 3,5-epimerase/reductase: QU670_11085.
Step 4: dTDP-4-dehydro-beta-L-rhamnose => dTDP-L-rhamnose. dTDP-L-rhamnose + NADP+ <=> dTDP-4-dehydro-beta-L-rhamnose + NADPH + H+ (R02777, EC 1.1.1.133). Catalysed by dTDP-4-dehydrorhamnose 3,5-epimerase/reductase: QU670_11085.

Further reactions:
  D-Glucose 1-phosphate <=> D-Glucose 6-phosphate (R08639, EC 5.4.2.2). Catalysed by phosphoglucomutase: pgm (QU670_00520).
  1D-myo-Inositol 3-phosphate => myo-Inositol. 1D-myo-Inositol 3-phosphate + H2O <=> myo-Inositol + Orthophosphate (R01187, EC 3.1.3.25). Catalysed by myo-inositol-1(or 4)-monophosphatase: QU670_14410.
  D-Glucose => D-Glucose 6-phosphate. ATP + D-Glucose <=> ADP + D-Glucose 6-phosphate (R00299, EC 2.7.1.2). Catalysed by glucokinase: QU670_06235.

The pathway described above: Streptomycin biosynthesis - Actinomyces massiliensis
KEGG pathway amas00521
Class: Metabolism > Biosynthesis of other secondary metabolites

Modules complete in this genome:
  dTDP-L-Rha biosynthesis, Glc-1P => dTDP-L-Rha (M00793)
